AGORA2 Clostridium stercorarium subsp leptospartum DSM 9219: Methionine and cysteine metabolism
Organism: Clostridium stercorarium subsp leptospartum DSM 9219
16 reactions and 14 genes.

1. Adenosylhomocysteinase, EC 3.3.1.1
   S-Adenosyl-L-homocysteine + H2O ⇌ Adenosine + L-homocysteine  (cytosol)
   Genes: CSTERLE_RS11065

2. O-Acetyl-L-homoserine acetate-lyase, EC 2.5.1.49
   O-Acetyl-L-homoserine + Reduced thioredoxin + thiosulfate(2-) ⇌ Acetate + H+ + L-homocysteine + Sulfite + Oxidized thioredoxin  (cytosol)
   Genes: CSTERLE_RS07035 or CSTERLE_RS10080

3. cysteine synthase (Thiosulfate), EC 2.5.1.47
   O-Acetyl-L-serine + Reduced thioredoxin + thiosulfate(2-) ⇌ Acetate + L-cysteine + H+ + Sulfite + Oxidized thioredoxin  (cytosol)
   Genes: CSTERLE_RS10030

4. Cysteine Desulfhydrase, EC 4.4.1.1
   L-cysteine + H2O → Hydrogen sulfide + Ammonium + Pyruvate  (cytosol)
   Genes: CSTERLE_RS10045 or CSTERLE_RS00245

5. O-acetylhomoserine (thiol)-lyase, EC 2.5.1.49
   O-Acetyl-L-homoserine + Hydrogen sulfide → Acetate + H+ + L-homocysteine  (cytosol)
   Genes: CSTERLE_RS07035 or CSTERLE_RS10080

6. 5-MethyltetrahydrofolateL-homocysteine S-methyltransferase, EC 2.1.1.13
   5-Methyltetrahydrofolate + L-homocysteine ⇌ H+ + L-methionine + 5,6,7,8-Tetrahydrofolate  (cytosol)
   Genes: CSTERLE_RS13430 or CSTERLE_RS13435

7. Methionine Adenosyltransferase, EC 2.5.1.6
   ATP + H2O + L-methionine → S-Adenosyl-L-methionine + phosphate + Diphosphate  (cytosol)
   Genes: CSTERLE_RS11735 or CSTERLE_RS12915

8. L-methionine-S-oxide reductase, reversible, EC 1.8.4.13, 1.8.4.14
   L-Methionine Sulfoxide + Reduced thioredoxin ⇌ H2O + L-methionine + Oxidized thioredoxin  (cytosol)
   Genes: CSTERLE_RS03445

9. cysteine synthase, EC 2.5.1.47
   O-Acetyl-L-serine + Hydrogen sulfide → Acetate + L-cysteine + H+  (cytosol)
   Genes: CSTERLE_RS10030

10. O-Acetyl-L-homoserine succinate-lyase (adding cysteine), EC 2.5.1.48
   O-Acetyl-L-homoserine + L-cysteine → Acetate + L-cystathionine + H+  (cytosol)
   Genes: CSTERLE_RS10040

11. cystathionine b-lyase, EC 4.4.1.8
   L-cystathionine + H2O → L-homocysteine + Ammonium + Pyruvate  (cytosol)
   Genes: CSTERLE_RS00245 or CSTERLE_RS10045

12. O-succinylhomoserine lyase reversible, EC 4.2.99.9
   L-cysteine + O-Succinyl-L-homoserine ⇌ L-cystathionine + H+ + Succinate  (cytosol)
   Genes: CSTERLE_RS10040

13. O-succinylhomoserine lyase (H2S), irreversible, EC 4.2.99.9
   Hydrogen sulfide + O-Succinyl-L-homoserine → H+ + L-homocysteine + Succinate  (cytosol)
   Genes: CSTERLE_RS10080 or CSTERLE_RS07035

14. homoserine O-succinyltransferase, EC 2.3.1.46
   L-homoserine + Succinyl-CoA → CoA + O-Succinyl-L-homoserine  (cytosol)
   Genes: CSTERLE_RS07040

15. O-succinylhomoserine lyase (elimination)
   H2O + O-Succinyl-L-homoserine → 2-Oxobutanoate + H+ + Ammonium + Succinate  (cytosol)
   Genes: CSTERLE_RS10040

16. Serine acetyltransferase (EC 2.3.1.30)
   Acetyl-CoA + L-serine → O-Acetyl-L-serine + CoA  (cytosol)
   Genes: CSTERLE_RS01270